Isopentenyl diphosphate biosynthesis via DXP pathway in Marisediminitalea aggregata

Class: Isoprenoid biosynthesis. Proteins placed by automatic annotation (unreviewed entries).

Sub-pathway: isopentenyl diphosphate from 1-deoxy-D-xylulose 5-phosphate
Step 1 of 6: 1-deoxy-D-xylulose-5-phosphate reductoisomerase (EC 1.1.1.267). Genes: dxr (SAMN05216361_1177, A0A1M5GU95)
  2-C-methyl-D-erythritol 4-phosphate + NADP(+) = 1-deoxy-D-xylulose 5-phosphate + NADPH + H(+) [RHEA:13717]
Step 2 of 6: 2-C-methyl-D-erythritol 4-phosphate cytidylyltransferase (EC 2.7.7.60). Genes: ispD (SAMN05216361_4344, A0A1M5S8P8)
  2-C-methyl-D-erythritol 4-phosphate + CTP + H(+) = 4-CDP-2-C-methyl-D-erythritol + diphosphate [RHEA:13429]
Step 3 of 6: 4-(cytidine 5'-diphospho)-2-C-methyl-D-erythritol kinase (EC 2.7.1.148). Genes: ispE (SAMN05216361_2241, A0A1M5JTK3)
  4-CDP-2-C-methyl-D-erythritol + ATP = 4-CDP-2-C-methyl-D-erythritol 2-phosphate + ADP + H(+) [RHEA:18437]
Step 4 of 6: 2-C-methyl-D-erythritol 2,4-cyclodiphosphate synthase (EC 4.6.1.12). Genes: ispF (SAMN05216361_4343, A0A1M5S853)
  4-CDP-2-C-methyl-D-erythritol 2-phosphate = 2-C-methyl-D-erythritol 2,4-cyclic diphosphate + CMP [RHEA:23864]
Step 5 of 6: (E)-4-hydroxy-3-methylbut-2-enyl-diphosphate synthase (flavodoxin) (EC 1.17.7.3). Genes: ispG (SAMN05216361_2597, A0A1M5LBZ1)
  (2E)-4-hydroxy-3-methylbut-2-enyl diphosphate + oxidized [flavodoxin] + H2O + 2 H(+) = 2-C-methyl-D-erythritol 2,4-cyclic diphosphate + reduced [flavodoxin] [RHEA:43604]
Step 6 of 6: 4-hydroxy-3-methylbut-2-enyl diphosphate reductase (EC 1.17.7.4). Genes: ispH (SAMN05216361_2548, A0A1M5L6M3)
  isopentenyl diphosphate + 2 oxidized [2Fe-2S]-[ferredoxin] + H2O = (2E)-4-hydroxy-3-methylbut-2-enyl diphosphate + 2 reduced [2Fe-2S]-[ferredoxin] + 2 H(+) [RHEA:24488]
  dimethylallyl diphosphate + 2 oxidized [2Fe-2S]-[ferredoxin] + H2O = (2E)-4-hydroxy-3-methylbut-2-enyl diphosphate + 2 reduced [2Fe-2S]-[ferredoxin] + 2 H(+) [RHEA:24825]
